LPS core biosynthesis in Azospirillum griseum

Class: Bacterial outer membrane biogenesis. Proteins placed by automatic annotation (unreviewed entries).

Member: lipid IVA 3-deoxy-D-manno-octulosonic acid transferase (EC 2.4.99.12). Genes: EJ903_01465 (A0A431VP19)
  lipid IVA (E. coli) + CMP-3-deoxy-beta-D-manno-octulosonate = alpha-Kdo-(2->6)-lipid IVA (E. coli) + CMP + H(+) [RHEA:28066]
